# Glutathione metabolism - Blautia liquoris
KEGG pathway bliq00480
Organism: Blautia liquoris (Prokaryotes > Bacteria > Clostridia > Blautia)
Derived from the reference map by orthology, which does not show that the pathway is active here.
Only part of this genome's gene assignments is listed here.
Class: Metabolism > Metabolism of other amino acids

Reactions
* L-Glutamate => gamma-L-Glutamyl-L-cysteine. ATP + L-Glutamate + L-Cysteine <=> ADP + Orthophosphate + gamma-L-Glutamyl-L-cysteine (R00894, EC 6.3.2.2). Catalysed by glutamate---cysteine ligase: INP51_08165.
